Vegfc
Organism: Rattus norvegicus (translated from human by orthology)
Evidence: text mining, prediction, high-throughput screens or automatic expansion of pathway diagrams; not curated as such by hand
Identifier: O35757
Protein name: Vascular endothelial growth factor C

Text-mined or predicted regulation:
A6HC66 induces transcription of Vegfc [GEREDB; PMID 15713437, 17219968, 18630523]
Cux1 induces transcription of Vegfc [ExTRI; PMID 19724686, 19934313]
Nr2f2 (COUP transcription factor 2) induces transcription of Vegfc [ExTRI; PMID 19154418, 24122412]
Esr1 represses transcription of Vegfc [GEREDB; PMID 20819530]
Nfat5 (Nuclear factor of activated T-cells 5) induces transcription of Vegfc [ExTRI; PMID 19412173]
Nrg1 induces transcription of Vegfc [ExTRI; PMID 12471041]
Sp1 (Transcription factor Sp1) induces transcription of Vegfc [ExTRI; PMID 23242251]
Ybx3 represses transcription of Vegfc [GEREDB; PMID 20623179]
Transcription factors without a cited paper, each regulates transcription of Vegfc: A0A8I5ZMQ8, Foxa1, Foxp1, Gata2, Gata3, Mitf, Tfap2c [PAZAR, DoRothEA confidence D]; A6K0T7, Ets1 [ARACNe-GTEx, KEGG, DoRothEA confidence D]; Tfap2a [RegNetwork, TRED, DoRothEA confidence D]